Organism: Cervus elaphus hippelaphus. Proteins placed by automatic annotation (unreviewed entries).

Sub-pathway: N-acetylputrescine from putrescine
Step 1 of 1: diamine N-acetyltransferase (EC 2.3.1.57). Genes: Celaphus_00010067 (A0A212C1B9)
  an alkane-alpha,omega-diamine + acetyl-CoA = an N-acetylalkane-alpha,omega-diamine + CoA + H(+) [RHEA:11116]
  spermidine + acetyl-CoA = N(1)-acetylspermidine + CoA + H(+) [RHEA:28150]
  spermine + acetyl-CoA = N(1)-acetylspermine + CoA + H(+) [RHEA:33099]

Pathway: putrescine degradation (amine and polyamine degradation) in Cervus elaphus hippelaphus.
